One subsystem of AGORA2 Kallipyga gabonensis DSM 100575, a genome-scale metabolic model of Kallipyga gabonensis DSM 100575, version 2.01: 5 reactions and 5 genes.
Reactions are grouped by the subsystem they have in other AGORA2 strains.

reaction | equation | compartment | EC | gene rule | PMID
Arginine deiminase | L-arginine + H2O -> L-citrulline + Ammonium | cytoplasm | 3.5.3.6 | BN2373_RS06305 | -
arginine decarboxylase | L-arginine + H+ -> agmatinium(2+) + CO2 | cytoplasm | 4.1.1.19 | BN2373_RS07435 | -
Carbamate kinase | ATP + CO2 + Ammonium <-> ADP + Carbamoyl phosphate + 2 H+ | cytoplasm | 2.7.2.2 | BN2373_RS06315 | -
5-methylthioribose kinase | 5-Methylthio-D-ribose + ATP -> 5-Methylthio-5-deoxy-D-ribose 1-phosphate + ADP + H+ | cytoplasm | 2.7.1.100 | BN2373_RS02370 | -
5-Methylthioribose-1-Phosphate Isomerase | 5-Methylthio-5-deoxy-D-ribose 1-phosphate <-> 5-Methylthio-5-deoxy-D-ribulose 1-phosphate | cytoplasm | 5.3.1.23 | BN2373_RS02365 | -

Genes: BN2373_RS06305, BN2373_RS07435, BN2373_RS06315, BN2373_RS02365, BN2373_RS02370

Subsystem: Arginine and proline metabolism